L-histidine degradation into L-glutamate in Helobdella robusta

Class: Amino-acid degradation. Proteins placed by automatic annotation (unreviewed entries).

Sub-pathway: N-formimidoyl-L-glutamate from L-histidine
Step 1 of 3: histidine ammonia-lyase (EC 4.3.1.3). Genes: 20217822 (T1G9S6)
  L-histidine = trans-urocanate + NH4(+) [RHEA:21232]
Step 2 of 3: urocanate hydratase (EC 4.2.1.49). Genes: 20214917 (T1G1G9)
  4-imidazolone-5-propanoate = trans-urocanate + H2O [RHEA:13101]

Not placed at a step:
Other members. Genes: 20210437 (T1FNP0)
